One subsystem of EMBL GEMs Algoriphagus ornithinivorans DSM 15282, a genome-scale metabolic model of Algoriphagus ornithinivorans DSM 15282: 3 reactions and 3 genes.
The model file names no subsystems; reactions are grouped by the subsystem or pathway that their identifiers have in BiGG, VMH, KEGG or MetaCyc, so a group may be only a fragment of its pathway.

1. Pyruvate carboxylase, EC 6.4.1.1
   ATP + Bicarbonate + Pyruvate -> ADP + H+ + Oxaloacetate + Phosphate  (cytosol)
   Genes: BM073_RS07655

2. Pyruvate dehydrogenase (dihydrolipoamide dehydrogenase) reversible, EC 1.8.1.4
   NAD+ + Dihydrolipoamide -> H+ + NADH + Lipoamide  (cytosol)
   Genes: lpdA or lpdA

3. Oxoglutarate dehydrogenase (lipoamide), EC 1.2.4.2
   2-Oxoglutarate + H+ + Lipoamide <-> CO2 + S Succinyldihydrolipoamide  (cytosol)
   Genes: BM073_RS04505

Genes: BM073_RS04505, BM073_RS07655, lpdA

Subsystem: TCA cycle